Malonyl-CoA biosynthesis in Streptomyces qinglanensis

Class: Lipid metabolism. Proteins placed by automatic annotation (unreviewed entries).

Sub-pathway: malonyl-CoA from acetyl-CoA
Step 1 of 1: acetyl-CoA carboxytransferase (EC 2.1.3.15). Genes: SAMN05421870_10161 (A0A1H9N4P0), accA (SAMN05421870_101206, A0A1H9NAS4)
  N(6)-carboxybiotinyl-L-lysyl-[protein] + acetyl-CoA = N(6)-biotinyl-L-lysyl-[protein] + malonyl-CoA [RHEA:54728]
